A/V-type ATP synthase in Halothermothrix orenii H 168

Genome GCF_000020485.1 (Clostridia); 7 of 8 orthologous groups present.

- NtpA, Archaeal/vacuolar-type H+-ATPase catalytic subunit A/Vma1 (COG1155; EC 7.1.2.2): HORE_RS10045 (WP_015923656.1, 590 aa)
- NtpB, Archaeal/vacuolar-type H+-ATPase subunit B/Vma2 (COG1156; EC 7.1.2.2): HORE_RS10040 (WP_264357616.1, 475 aa)
- NtpI, Archaeal/vacuolar-type H+-ATPase subunit I/STV1 (COG1269; EC 7.1.2.2): HORE_RS10065 (WP_015923660.1, 649 aa)
- NtpE, Archaeal/vacuolar-type H+-ATPase subunit E/Vma4 (COG1390; EC 7.1.2.2): HORE_RS10050 (WP_015923657.1, 202 aa)
- NtpD, Archaeal/vacuolar-type H+-ATPase subunit D/Vma8 (COG1394; EC 7.1.2.2): HORE_RS10035 (WP_015923654.1, 208 aa)
- NtpF, Archaeal/vacuolar-type H+-ATPase subunit F/Vma7 (COG1436; EC 7.1.2.2): HORE_RS10055 (WP_015923658.1, 103 aa)
- NtpC, Archaeal/vacuolar-type H+-ATPase subunit C/Vma6 (COG1527; EC 7.1.2.2): HORE_RS10070 (WP_015923661.1, 350 aa)
Not found in this genome: NtpH (COG2811)
